# Monobactam biosynthesis - Christiangramia fulva
KEGG pathway grs00261
Organism: Christiangramia fulva (Prokaryotes > Bacteria > Bacteroidota > Christiangramia)
The steps and any description are KEGG's general ones. This genome's genes are matched to them by orthology.
Class: Metabolism > Biosynthesis of other secondary metabolites

[Reactions]
* L-Aspartate => 4-Phospho-L-aspartate. ATP + L-Aspartate <=> ADP + 4-Phospho-L-aspartate (R00480, EC 2.7.2.4). Catalysed by aspartate kinase: C7S20_04355, C7S20_14235; bifunctional aspartokinase / homoserine dehydrogenase 1: C7S20_17290, C7S20_09495.
* Sulfate => Adenylyl sulfate. ATP + Sulfate <=> Diphosphate + Adenylyl sulfate (R00529, EC 2.7.7.4). Catalysed by sulfate adenylyltransferase subunit 1: C7S20_17485; sulfate adenylyltransferase subunit 2: C7S20_17495.
* Pyruvate + L-Aspartate 4-semialdehyde => (2S,4S)-4-Hydroxy-2,3,4,5-tetrahydrodipicolinate. L-Aspartate 4-semialdehyde + Pyruvate <=> (2S,4S)-4-Hydroxy-2,3,4,5-tetrahydrodipicolinate + H2O (R10147, EC 4.3.3.7). Catalysed by 4-hydroxy-tetrahydrodipicolinate synthase: C7S20_00520.
* (2S,4S)-4-Hydroxy-2,3,4,5-tetrahydrodipicolinate => 2,3,4,5-Tetrahydrodipicolinate. 2,3,4,5-Tetrahydrodipicolinate + NAD+ + H2O <=> (2S,4S)-4-Hydroxy-2,3,4,5-tetrahydrodipicolinate + NADH + H+ (R04198, EC 1.17.1.8). Catalysed by 4-hydroxy-tetrahydrodipicolinate reductase: dapB (C7S20_12155).
* (2S,4S)-4-Hydroxy-2,3,4,5-tetrahydrodipicolinate => 2,3,4,5-Tetrahydrodipicolinate. 2,3,4,5-Tetrahydrodipicolinate + NADP+ + H2O <=> (2S,4S)-4-Hydroxy-2,3,4,5-tetrahydrodipicolinate + NADPH + H+ (R04199, EC 1.17.1.8). Catalysed by 4-hydroxy-tetrahydrodipicolinate reductase: dapB.

[Other genes on the map]
* C7S20_05330: aspartate-semialdehyde dehydrogenase [K00133; EC 1.2.1.11]
